A KEGG organism pathway
Organism: Globicephala melas (long-finned pilot whale) (Eukaryotes > Animals > Mammals > Artiodactyla)
The steps and any description are KEGG's general ones. This genome's genes are matched to them by orthology.

[Interactions and regulation (reference wiring, genes placed by orthology)]
- HHEX acts indirectly on PDX1.
- PDX1 induces expression of NR5A2.
- MNX1 acts indirectly on PDX1.
- ONECUT1 induces expression of PDX1.
- ONECUT1 induces expression of HNF1B and NEUROG3.
- NEUROG3 induces expression of NKX2-2, PAX6, PAX4 and NEUROD1.
- NKX2-2 acts indirectly on NKX6-1.
- HES1 inhibits NEUROG3.
- FOXA2 induces expression of PDX1.
- PDX1 induces expression of NKX6-1 and HNF4A.
- HNF4A induces expression of PKLR and SLC2A2.
- MAFA induces expression of PDX1 and INS.
- PAX6 induces expression of PDX1, GCK and INS.
- HNF1A induces expression of HNF4A, HNF4G and FOXA3.
- NKX2-2 induces expression of INS and GCK.
- NEUROD1 induces expression of INS and GCK.

[Genes]
- INS (115840340): insulin [K04526]
- HES1 (115855337): hairy and enhancer of split 1 [K06054]
- HNF4A (115845498): hepatocyte nuclear factor 4-alpha [K07292]
- SLC2A2 (115853506): MFS transporter, SP family, solute carrier family 2 (facilitated glucose transporter), member 2 [K07593]
- PDX1 (115866582): insulin promoter factor 1 [K07594]
- MAFA (115863355): transcription factor MAFA [K07595]
- HHEX (115857789): homeobox protein HEX [K08024]
- MNX1 (115851900): homeobox protein HB9 [K08025]
- ONECUT1 (115864866): one cut domain, family member 1 (hepatocyte nuclear factor 6) [K08026]
- NR5A2 (115845974): nuclear receptor subfamily 5 group A member 2 [K08027]
- NEUROG3 (115856484): neurogenin 3 [K08028]
- NKX2-2 (115861640): homeobox protein Nkx-2.2 [K08029]
- NKX6-1 (115864431): homeobox protein Nkx-6.1 [K08030]
- PAX6 (115857591): paired box protein 6 [K08031]
- PAX4 (115851590): paired box protein 4 [K08032]
- NEUROD1 (115849349): neurogenic differentiation factor 1 [K08033]
- HNF1B (115866391): transcription factor 2, hepatocyte nuclear factor 1-beta [K08034]
- FOXA2 (115861642): forkhead box protein A2, hepatocyte nuclear factor 3-beta [K08035]
- HNF1A (115855379): transcription factor 1, hepatocyte nuclear factor 1-alpha [K08036]
- HNF4G (115855052): hepatocyte nuclear factor 4-gamma [K08037]
- FOXA3 (115862274): forkhead box protein A3, hepatocyte nuclear factor 3-gamma [K08038]
- BHLHA15 (115846879): class A basic helix-loop-helix protein 15 [K08040]
- PKLR (115844821): pyruvate kinase isozymes R/L [K12406; EC 2.7.1.40]
- GCK (115860934): glucokinase [K12407; EC 2.7.1.2]
- RFX6 (115851519): regulatory factor X 6 [K19521]

This pathway is Maturity onset diabetes of the young - Globicephala melas (long-finned pilot whale).
KEGG pathway gmf04950
Class: Human Diseases > Endocrine and metabolic disease

About 2-5% of type II diabetic patients suffer from a monogenic disease with autosomal dominant inheritance. This monogenic form of type II diabetes is called maturity onset diabetes of the young (MODY). We now know that MODY is caused by heterozygous mutations in at least five genes encoding transcription factors: HNF4alpha (MODY1), HNF1alpha (MODY3), PDX1 (MODY4), HNF1beta (MODY5) and NEUROD1 (MODY6). MODY2, which is so far the only subtype not related to a transcription factor, is caused by mutations in the glucokinase gene. Mutations of MODY transcription factor genes lead to abnormal expression of genes involved in pancreatic islet development and metabolism.
